Amino sugar and nucleotide sugar metabolism - Magnetospirillum gryphiswaldense MSR-1
KEGG pathway mgry00520
Organism: Magnetospirillum gryphiswaldense MSR-1 (Prokaryotes > Bacteria > Alphaproteobacteria > Magnetospirillum)
Genes are placed on KEGG's reference pathway by orthology. The organism may not use every step.
Class: Metabolism > Glycan biosynthesis and metabolism

UDP-MurNAc biosynthesis, Fru-6P => UDP-MurNAc (module M00995, complete in this genome):
1. D-Fructose 6-phosphate => D-Glucosamine 6-phosphate. L-Glutamine + D-Fructose 6-phosphate <=> L-Glutamate + D-Glucosamine 6-phosphate (R00768, EC 2.6.1.16). Catalysed by glutamine---fructose-6-phosphate transaminase (isomerizing): nodM (MSR1_21260).
2. D-Glucosamine 6-phosphate <=> alpha-D-Glucosamine 1-phosphate. alpha-D-Glucosamine 1-phosphate <=> D-Glucosamine 6-phosphate (R02060, EC 5.4.2.10). Catalysed by phosphoglucosamine mutase: glmM (MSR1_07170).
3. alpha-D-Glucosamine 1-phosphate => N-Acetyl-alpha-D-glucosamine 1-phosphate. Acetyl-CoA + alpha-D-Glucosamine 1-phosphate <=> CoA + N-Acetyl-alpha-D-glucosamine 1-phosphate (R05332, EC 2.3.1.157). Catalysed by bifunctional UDP-N-acetylglucosamine pyrophosphorylase / glucosamine-1-phosphate N-acetyltransferase: glmU (MSR1_21270).
4. N-Acetyl-alpha-D-glucosamine 1-phosphate => UDP-N-acetyl-alpha-D-glucosamine. UTP + N-Acetyl-alpha-D-glucosamine 1-phosphate <=> Diphosphate + UDP-N-acetyl-alpha-D-glucosamine (R00416, EC 2.7.7.23). Catalysed by bifunctional UDP-N-acetylglucosamine pyrophosphorylase / glucosamine-1-phosphate N-acetyltransferase: glmU.
5. UDP-N-acetyl-alpha-D-glucosamine => UDP-N-acetyl-3-(1-carboxyvinyl)-D-glucosamine. Phosphoenolpyruvate + UDP-N-acetyl-alpha-D-glucosamine <=> UDP-N-acetyl-3-(1-carboxyvinyl)-D-glucosamine + Orthophosphate (R00660, EC 2.5.1.7). Catalysed by UDP-N-acetylglucosamine 1-carboxyvinyltransferase: murA (MSR1_18780).
6. UDP-N-acetyl-3-(1-carboxyvinyl)-D-glucosamine => UDP-N-acetylmuramate. UDP-N-acetylmuramate + NAD+ <=> UDP-N-acetyl-3-(1-carboxyvinyl)-D-glucosamine + NADH + H+ (R03191, EC 1.3.1.98). Catalysed by UDP-N-acetylmuramate dehydrogenase: murB (MSR1_38150). Alternatively: UDP-N-acetylmuramate + NADP+ <=> UDP-N-acetyl-3-(1-carboxyvinyl)-D-glucosamine + NADPH + H+ (R03192, EC 1.3.1.98). Catalysed by UDP-N-acetylmuramate dehydrogenase: murB.

UDP-Glc biosynthesis, Glc => UDP-Glc (module M00549, complete in this genome):
1. alpha-D-Glucose => alpha-D-Glucose 6-phosphate. ATP + alpha-D-Glucose <=> ADP + alpha-D-Glucose 6-phosphate (R01786, EC 2.7.1.2). Catalysed by glucokinase: glk (MSR1_14080).
2. alpha-D-Glucose 6-phosphate <=> D-Glucose 1-phosphate. D-Glucose 1-phosphate <=> alpha-D-Glucose 6-phosphate (R00959, EC 5.4.2.2). Catalysed by phosphoglucomutase: pgm (MSR1_26030).
3. D-Glucose 1-phosphate <=> UDP-glucose. UTP + D-Glucose 1-phosphate <=> Diphosphate + UDP-glucose (R00289, EC 2.7.7.9). Catalysed by UTP--glucose-1-phosphate uridylyltransferase: gtaB_2 (MSR1_26870), gtaB_1 (MSR1_23300).

GDP-Man biosynthesis, Fru-6P => GDP-Man (module M01000, complete in this genome):
1. D-Fructose 6-phosphate <=> D-Mannose 6-phosphate. D-Mannose 6-phosphate <=> D-Fructose 6-phosphate (R00772, EC 5.3.1.8). Catalysed by mannose-1-phosphate guanylyltransferase / mannose-6-phosphate isomerase: algA (MSR1_31730).
2. D-Mannose 6-phosphate <=> D-Mannose 1-phosphate (R01818, EC 5.4.2.8). Catalysed by phosphomannomutase: algC (MSR1_26680).
3. D-Mannose 1-phosphate <=> GDP-mannose. GTP + D-Mannose 1-phosphate <=> Diphosphate + GDP-mannose (R00885, EC 2.7.7.13). Catalysed by mannose-1-phosphate guanylyltransferase / mannose-6-phosphate isomerase: algA.

UDP-GlcA/GalA biosynthesis, UDP-Glc => UDP-GlcA => UDP-GalA (module M00999, complete in this genome):
1. UDP-glucose => UDP-glucuronate. UDP-glucose + H2O + 2 NAD+ <=> UDP-glucuronate + 2 NADH + 2 H+ (R00286, EC 1.1.1.22). Catalysed by UDPglucose 6-dehydrogenase: tuaD (MSR1_26860), algD (MSR1_39100).
2. UDP-glucuronate <=> UDP-D-galacturonate (R01385, EC 5.1.3.6). Catalysed by UDP-glucuronate 4-epimerase: MSR1_14850.

UDP-MurNAc biosynthesis, anhMurNAc => UDP-MurNAc (module M00996, partly present):
1. 1,6-Anhydro-N-acetyl-beta-muramate => N-Acetylmuramic acid 6-phosphate. ATP + 1,6-Anhydro-N-acetyl-beta-muramate + H2O <=> ADP + N-Acetylmuramic acid 6-phosphate (R12755, EC 2.7.1.170). Catalysed by anhydro-N-acetylmuramic acid kinase: anmK (MSR1_13680).
2. N-Acetylmuramic acid 6-phosphate => N-Acetylmuramate. Reaction R11785. No gene is listed for this step.
3. N-Acetylmuramate => N-Acetylmuramic acid alpha-1-phosphate. N-Acetylmuramate + ATP <=> N-Acetylmuramic acid alpha-1-phosphate + ADP (R11024, EC 2.7.1.221). Catalysed by N-acetylmuramate 1-kinase: MSR1_25340.
4. N-Acetylmuramic acid alpha-1-phosphate => UDP-N-acetylmuramate. N-Acetylmuramic acid alpha-1-phosphate + UTP <=> UDP-N-acetylmuramate + Diphosphate (R11025, EC 2.7.7.99). Catalysed by N-acetyl-alpha-D-muramate 1-phosphate uridylyltransferase: hddC_2 (MSR1_25350).

Further reactions:
* UDP-glucuronate => UDP-D-xylose. UDP-glucuronate <=> UDP-D-xylose + CO2 (R01384, EC 4.1.1.35). Catalysed by UDP-glucuronate decarboxylase: strE (MSR1_30940), MSR1_32580.
* UDP-glucose <=> UDP-alpha-D-galactose (R00291, EC 5.1.3.2). Catalysed by UDP-glucose 4-epimerase: MSR1_39240.
* UDP-N-acetyl-alpha-D-glucosamine <=> UDP-N-acetyl-D-mannosamine (R00420, EC 5.1.3.14). Catalysed by UDP-N-acetylglucosamine 2-epimerase (non-hydrolysing): wecB (MSR1_06700), legG (MSR1_31120), wbpI (MSR1_31510).
* N-Acetyl-D-glucosamine => N-Acetyl-alpha-D-glucosamine 1-phosphate. N-Acetyl-D-glucosamine + ATP <=> N-Acetyl-alpha-D-glucosamine 1-phosphate + ADP (R08968, EC 2.7.1.162, 2.7.1.-). Catalysed by N-acetylmuramate 1-kinase: MSR1_25340.
* Chitobiose => N-Acetyl-D-glucosamine. Chitobiose + H2O <=> 2 N-Acetyl-D-glucosamine (R00022, EC 3.2.1.52). Catalysed by beta-N-acetylhexosaminidase: nagZ (MSR1_12220).
* alpha-D-Glucose 6-phosphate <=> beta-D-Fructose 6-phosphate (R02740, EC 5.3.1.9). Catalysed by glucose-6-phosphate isomerase: pgi (MSR1_35110).
* alpha-D-Glucose 6-phosphate <=> D-Fructose 6-phosphate (R13199, EC 5.3.1.9). Catalysed by glucose-6-phosphate isomerase: pgi.
* D-Glucose 1-phosphate <=> ADP-glucose. ATP + D-Glucose 1-phosphate <=> Diphosphate + ADP-glucose (R00948, EC 2.7.7.27). Catalysed by glucose-1-phosphate adenylyltransferase: glgC (MSR1_14100).
* D-Mannose => D-Mannose 6-phosphate. Protein N(pi)-phospho-L-histidine + D-Mannose <=> Protein histidine + D-Mannose 6-phosphate (R02630, EC 2.7.1.191). Catalysed by mannose PTS system EIIA component: manX (MSR1_05300).
* GDP-mannose <=> GDP-L-galactose (R00889, EC 5.1.3.18). Catalysed by GDP-D-mannose 3', 5'-epimerase: chmD (MSR1_39200).
* GDP-mannose <=> GDP-L-gulose (R07672, EC 5.1.3.18). Catalysed by GDP-D-mannose 3', 5'-epimerase: chmD.
* D-Fructose => D-Fructose 6-phosphate. ATP + D-Fructose <=> ADP + D-Fructose 6-phosphate (R00760, EC 2.7.1.4). Catalysed by fructokinase: mak (MSR1_09860).

Other genes on the map:
* ycjS_1 (MSR1_31310): putative oxidoreductase YcjS [K13020; EC 1.1.1.335]
* wbpA (MSR1_30870): UDP-N-acetyl-D-glucosamine 6-dehydrogenase [K02474; EC 1.1.1.136, 1.1.1.-]
* pseB (MSR1_01430): UDP-N-acetylglucosamine 4,6-dehydratase (inverting) [K15894; EC 4.2.1.115]
* neuA (MSR1_31150): CMP-N,N'-diacetyllegionaminic acid synthase [K18431; EC 2.7.7.82]
* dmpP (MSR1_32410): Phenol hydroxylase P5 protein [K00523; EC 1.17.1.1]

Modules complete in this genome:
* UDP-Glc biosynthesis, Glc => UDP-Glc (M00549)
* UDP-GlcNAc biosynthesis, prokaryotes, Fru-6P => UDP-GlcNAc (M00909)
* UDP-MurNAc biosynthesis, Fru-6P => UDP-MurNAc (M00995)
* UDP-GlcA/GalA biosynthesis, UDP-Glc => UDP-GlcA => UDP-GalA (M00999)
* GDP-Man biosynthesis, Fru-6P => GDP-Man (M01000)
